DNA damage response > nonhomologous end-joining (NHEJ) repair > Ku70-Ku80 helicase complex
Cucumis sativus, MapMan bin assignment (MapMan store resource 536)

Identifier: 14.4.1
Parent bin: DNA damage response > nonhomologous end-joining (NHEJ) repair
Child terms with annotated genes: DNA damage response > nonhomologous end-joining (NHEJ) repair > Ku70-Ku80 helicase complex > component KU70 (1); DNA damage response > nonhomologous end-joining (NHEJ) repair > Ku70-Ku80 helicase complex > component KU80 (1)

DNA damage response > nonhomologous end-joining (NHEJ) repair > Ku70-Ku80 helicase complex > component KU70 (1):
csav3_4g003770

DNA damage response > nonhomologous end-joining (NHEJ) repair > Ku70-Ku80 helicase complex > component KU80 (1):
csav3_3g009680
